Organism: Ananas comosus
Source: MapMan bin assignment (PLAZA 5.0)

Genes assigned to this bin (1):
- Aco005272

MapMan bin: Chromatin organisation > DNA methylation > RNA-directed DNA methylation (RdDM) pathway > RNA polymerase-V auxiliary factor (KTF1/SPT5L)
Identifier: 12.5.1.5
Parent bin: Chromatin organisation > DNA methylation > RNA-directed DNA methylation (RdDM) pathway
